Phenylalanine, tyrosine and tryptophan biosynthesis in Segatella hominis
Subsystem of 2518605.3 (emmamglass/ProbioticsAndWomensHealth), a genome-scale metabolic model of Segatella hominis. It holds 19 reactions and 22 genes.
The model file names no subsystems; reactions are grouped by the subsystem or pathway that their identifiers have in BiGG, VMH, KEGG or MetaCyc, so a group may be only a fragment of its pathway.
Gene identifiers with a prefix, such as pdt:Prede_0825, appear to be sequence matches in KEGG and can belong to other species.

reaction | equation | compartment | EC | gene rule | PMID
L-Arogenate hydro-lyase (decarboxylating) | Pretyrosine + H+ -> L-Phenylalanine + H2O + CO2 | cytosol | 4.2.1.51, 4.2.1.91 | pdt:Prede_0825 or alq:C7Y71_000395 | -
ATP:shikimate 3-phosphotransferase | Shikimate + ATP <-> ADP + H+ + 3-phosphoshikimate | cytosol | 2.7.1.71 | poc:NCTC13071_00438 | -
3-Phosphoshikimate 1-Carboxyvinyltransferase | 3-phosphoshikimate + Phosphoenolpyruvate -> Phosphate + 5-O--1-Carboxyvinyl-3-phosphoshikimate | cytosol | 2.5.1.19 | een:BBD30_05545 or poc:NCTC13071_02383 | -
Chorismate Synthase | 5-O--1-Carboxyvinyl-3-phosphoshikimate -> Phosphate + Chorismate | cytosol | 4.2.3.5 | pdt:Prede_0861 | -
ANS | L-Glutamine + Chorismate -> Anthranilate + Pyruvate + L-Glutamate + H+ | cytosol | 4.1.3.27 | pdt:Prede_2061 or pdt:Prede_2062 | -
ANPRT | Anthranilate + PRPP -> PPi + H+ + N-5-phosphoribosyl-anthranilate | cytosol | 2.4.2.18 | pru:PRU_1457 or daa:AKL17_1428 | -
Pra Isomerase | N-5-phosphoribosyl-anthranilate <-> 1-(2-carboxyphenylamino)-1-deoxyribulose 5-phosphate | cytosol | 5.3.1.24 | pdt:Prede_2065 | -
1-(2-Carboxyphenylamino)-1-deoxy-D-ribulose-5-phosphate | H+ + 1-(2-carboxyphenylamino)-1-deoxyribulose 5-phosphate -> H2O + CO2 + Indoleglycerol phosphate | cytosol | 4.1.1.48 | pdt:Prede_2066 | -
(1S,2R)-1-C-(Indol-3-Yl)Glycerol 3-Phosphate D-Glyceraldehyde-3-Phosphate-Lyase | Indoleglycerol phosphate <-> indol + Glyceraldehyde3-phosphate | cytosol | 4.1.2.8, 4.2.1.20 | pru:PRU_1454 or pdt:Prede_0429 or pru:PRU_1460 | -
L-Serine hydro-lyase (adding indoleglycerol-phosphate) | L-Serine + indol -> L-Tryptophan + H2O | cytosol | 4.2.1.122, 4.2.1.20 | pru:PRU_1454 or pdt:Prede_0429 or pru:PRU_1460 | -
Chorismate Pyruvate-Lyase (Amino-Accepting; Anthranilate-Forming) | NH3 + Chorismate -> H2O + Pyruvate + H+ + Anthranilate | cytosol | 4.1.3.27 | pdt:Prede_2061 or pdt:Prede_2062 | -
Chorismate Mutase | Chorismate -> Prephenate | cytosol | 5.4.99.5 | poc:NCTC13071_01272 or poc:NCTC13071_01271 | -
Prephenate Dehydratase | Prephenate + H+ -> Phenylpyruvate + H2O + CO2 | cytosol | 4.2.1.51, 4.2.1.91 | pdt:Prede_0825 or alq:C7Y71_000395 | -
Prephenate Dehydrogenase | NAD + Prephenate -> p-hydroxyphenylpyruvate + NADH + CO2 | cytosol | 1.3.1.12 | poc:NCTC13071_01272 | -
L-arogenate:2-oxoglutarate aminotransferase | Oxaloacetate + Pretyrosine <-> L-Aspartate + Prephenate | cytosol | 2.6.1.57, 2.6.1.78 | mdv:C5Q96_00430 | -
Shikimate 5-Dehydrogenase | NADP + Shikimate <-> NADPH + H+ + 3-Dehydroshikimate | cytosol | 1.1.1.25, 1.1.1.282 | pje:CRM71_10890 or ptp:RCA23_c30470 | -
3-DEHYDROQUINATE-DEHYDRATASE-RXN | 5-Dehydroquinate <-> 3-Dehydroshikimate + H2O | cytosol | 4.2.1.10 | poc:NCTC13071_00528 | -
Phosphoenolpyruvate:D-Erythrose-4-Phosphate C-(1-Carboxyvinyl)Transferase (Phosphate Hydrolysing, 2-Carboxy-2-Oxoethyl-Forming) | H2O + Phosphoenolpyruvate + D-Erythrose4-phosphate -> DAHP + Phosphate | cytosol | 2.5.1.54, 4.1.2.15 | - | -
3-Dehydroquinate-Synthase-Rxn.D | DAHP -> Phosphate + 5-Dehydroquinate | cytosol | 4.2.3.4 | poc:NCTC13071_01460 | -